L-histidine biosynthesis in Clavibacter lycopersici

Class: Amino-acid biosynthesis. Proteins placed by automatic annotation (unreviewed entries).

Sub-pathway: L-histidine from 5-phospho-alpha-D-ribose 1-diphosphate
Step 1 of 9: ATP phosphoribosyltransferase (EC 2.4.2.17). Genes: hisG (DZG00_11300, A0A399T8M7)
  1-(5-phospho-beta-D-ribosyl)-ATP + diphosphate = 5-phospho-alpha-D-ribose 1-diphosphate + ATP [RHEA:18473]
Step 2 of 9: phosphoribosyl-ATP diphosphatase (EC 3.6.1.31). Genes: hisE (DZG00_11295, A0A399T360)
  1-(5-phospho-beta-D-ribosyl)-ATP + H2O = 1-(5-phospho-beta-D-ribosyl)-5'-AMP + diphosphate + H(+) [RHEA:22828]
Step 3 of 9: phosphoribosyl-AMP cyclohydrolase (EC 3.5.4.19); phosphoribosyl-ATP diphosphatase (EC 3.6.1.31). Genes: hisI (DZG00_11310, A0A399T1G4)
  1-(5-phospho-beta-D-ribosyl)-5'-AMP + H2O = 1-(5-phospho-beta-D-ribosyl)-5-[(5-phospho-beta-D-ribosylamino)methylideneamino]imidazole-4-carboxamide [RHEA:20049]
  1-(5-phospho-beta-D-ribosyl)-ATP + H2O = 1-(5-phospho-beta-D-ribosyl)-5'-AMP + diphosphate + H(+) [RHEA:22828]
Step 4 of 9: 1-(5-phosphoribosyl)-5-[(5-phosphoribosylamino)methylideneamino]imidazole-4-carboxamide isomerase (EC 5.3.1.16). Genes: priA (DZG00_03875, A0A399TF84)
  1-(5-phospho-beta-D-ribosyl)-5-[(5-phospho-beta-D-ribosylamino)methylideneamino]imidazole-4-carboxamide = 5-[(5-phospho-1-deoxy-D-ribulos-1-ylimino)methylamino]-1-(5-phospho-beta-D-ribosyl)imidazole-4-carboxamide [RHEA:15469]
Step 5 of 9: imidazole glycerol-phosphate synthase (EC 4.3.2.10). Genes: hisF (DZG00_11305, A0A399T580)
  5-[(5-phospho-1-deoxy-D-ribulos-1-ylimino)methylamino]-1-(5-phospho-beta-D-ribosyl)imidazole-4-carboxamide + L-glutamine = D-erythro-1-(imidazol-4-yl)glycerol 3-phosphate + 5-amino-1-(5-phospho-beta-D-ribosyl)imidazole-4-carboxamide + L-glutamate + H(+) [RHEA:24793]
Step 5 of 9: imidazole glycerol-phosphate synthase (EC 4.3.2.10); glutaminase (EC 3.5.1.2). Genes: hisH (DZG00_03870, A0A399TC94)
  5-[(5-phospho-1-deoxy-D-ribulos-1-ylimino)methylamino]-1-(5-phospho-beta-D-ribosyl)imidazole-4-carboxamide + L-glutamine = D-erythro-1-(imidazol-4-yl)glycerol 3-phosphate + 5-amino-1-(5-phospho-beta-D-ribosyl)imidazole-4-carboxamide + L-glutamate + H(+) [RHEA:24793]
  L-glutamine + H2O = L-glutamate + NH4(+) [RHEA:15889]
Step 6 of 9: imidazoleglycerol-phosphate dehydratase (EC 4.2.1.19). Genes: hisB (DZG00_03865, A0A399TEI4)
  D-erythro-1-(imidazol-4-yl)glycerol 3-phosphate = 3-(imidazol-4-yl)-2-oxopropyl phosphate + H2O [RHEA:11040]
Step 7 of 9: histidinol-phosphate transaminase (EC 2.6.1.9). Genes: hisC (DZG00_06940, A0A399T6C3)
  L-histidinol phosphate + 2-oxoglutarate = 3-(imidazol-4-yl)-2-oxopropyl phosphate + L-glutamate [RHEA:23744]
Step 9 of 9: histidinol dehydrogenase (EC 1.1.1.23). Genes: hisD (DZG00_01730, A0A399TCK8)
  L-histidinol + 2 NAD(+) + H2O = L-histidine + 2 NADH + 3 H(+) [RHEA:20641]
